Organism: Poseidonocella sedimentorum. Proteins placed by automatic annotation (unreviewed entries).

Member: tRNA-guanosine(34) preQ1 transglycosylase (EC 2.4.2.29). Genes: tgt (SAMN04515673_11245, A0A1I6EHN7)
  7-aminomethyl-7-carbaguanine + guanosine(34) in tRNA = 7-aminomethyl-7-carbaguanosine(34) in tRNA + guanine [RHEA:24104]
Member: S-adenosylmethionine:tRNA ribosyltransferase-isomerase (EC 2.4.99.17). Genes: queA (SAMN04515673_10697, A0A1I6DYQ1)
  7-aminomethyl-7-carbaguanosine(34) in tRNA + S-adenosyl-L-methionine = epoxyqueuosine(34) in tRNA + adenine + L-methionine + 2 H(+) [RHEA:32155]
Member: epoxyqueuosine reductase (EC 1.17.99.6). Genes: queG (SAMN04515673_11929, A0A1I6EQX5)
  epoxyqueuosine(34) in tRNA + AH2 = queuosine(34) in tRNA + A + H2O [RHEA:32159]

Pathway: tRNA-queuosine biosynthesis (trna modification) in Poseidonocella sedimentorum.
